Organism: Streptomyces qinzhouensis. Proteins placed by automatic annotation (unreviewed entries).

Sub-pathway: L-homoserine from L-aspartate
Step 1 of 3: aspartate kinase (EC 2.7.2.4). Genes: FQU76_18000 (A0A5B8IKU4)
  L-aspartate + ATP = 4-phospho-L-aspartate + ADP [RHEA:23776]
Step 2 of 3: aspartate-semialdehyde dehydrogenase (EC 1.2.1.11). Genes: asd (FQU76_09630, A0A5B8IF65)
  L-aspartate 4-semialdehyde + phosphate + NADP(+) = 4-phospho-L-aspartate + NADPH + H(+) [RHEA:24284]
Step 3 of 3: homoserine dehydrogenase (EC 1.1.1.3). Genes: FQU76_23740 (A0A5B8IRD1)
  L-homoserine + NAD(+) = L-aspartate 4-semialdehyde + NADH + H(+) [RHEA:15757]
  L-homoserine + NADP(+) = L-aspartate 4-semialdehyde + NADPH + H(+) [RHEA:15761]

Sub-pathway: L-methionine from L-homocysteine (MetE route)
Step 1 of 1: 5-methyltetrahydropteroyltriglutamate--homocysteine S-methyltransferase (EC 2.1.1.14). Genes: metE (FQU76_01430, A0A5B8J4T1)
  5-methyltetrahydropteroyltri-L-glutamate + L-homocysteine = tetrahydropteroyltri-L-glutamate + L-methionine [RHEA:21196]

Sub-pathway: L-methionine from L-homocysteine (MetH route)
Step 1 of 1: methionine synthase (EC 2.1.1.13). Genes: metH (FQU76_05045, A0A5B8J466)
  (6S)-5-methyl-5,6,7,8-tetrahydrofolate + L-homocysteine = (6S)-5,6,7,8-tetrahydrofolate + L-methionine [RHEA:11172]

Sub-pathway: O-acetyl-L-homoserine from L-homoserine
Step 1 of 1: homoserine O-acetyltransferase (EC 2.3.1.31). Genes: metXA (FQU76_31720, A0A5B8JFC9)
  L-homoserine + acetyl-CoA = O-acetyl-L-homoserine + CoA [RHEA:13701]

Pathway: L-methionine biosynthesis via de novo pathway (amino-acid biosynthesis) in Streptomyces qinzhouensis.
